Protein sumoylation in Umbelopsis vinacea

Class: Protein modification. Proteins placed by automatic annotation (unreviewed entries).

Other members. Genes: INT44_008527 (A0A8H7PWR8), INT44_001954 (A0A8H7Q514), INT44_003912 (A0A8H7QBR7)
